2763669.3 (emmamglass/ProbioticsAndWomensHealth): genome-scale metabolic model of Qiania dongpingensis
File 2763669.3.sbml in the GitHub repository emmamglass/ProbioticsAndWomensHealth.

The model has 1054 reactions, 1132 metabolites and 958 genes. Metabolites by compartment: cytosol 1083, extracellular 49.
The model file names no subsystems; reactions are grouped by the subsystem or pathway that their identifiers have in BiGG, VMH, KEGG or MetaCyc, so a group may be only a fragment of its pathway.

Subsystems (reactions, genes):
- Reactions with no subsystem: 90, 141
- Purine metabolism: 73, 102
- Pyrimidine metabolism: 56, 55
- Exchange and demand reactions: 50, 0
- Transport: 43, 0
- Porphyrin and chlorophyll metabolism: 39, 47
- Fatty acid biosynthesis: 35, 19
- Glycolysis / Gluconeogenesis: 31, 42
- Arginine and proline metabolism: 31, 34
- Cysteine and methionine metabolism: 28, 36
- Glycine, serine and threonine metabolism: 22, 35
- Pentose and glucuronate interconversions: 20, 29
- Phenylalanine, tyrosine and tryptophan biosynthesis: 20, 31
- Fructose and mannose metabolism: 18, 37
- Pentose phosphate pathway: 17, 36
- One carbon pool by folate: 17, 16
- Valine, leucine and isoleucine biosynthesis: 17, 12
- Alanine, aspartate and glutamate metabolism: 16, 34
- Ubiquinone and other terpenoid-quinone biosynthesis: 15, 18
- Nicotinate and nicotinamide metabolism: 14, 18
- Pantothenate and CoA biosynthesis: 14, 15
- Galactose metabolism: 13, 11
- Folate biosynthesis: 13, 15
- Lysine biosynthesis: 13, 24
- Histidine metabolism: 13, 15
- Amino sugar and nucleotide sugar metabolism: 13, 11
- Vitamin B6 metabolism: 12, 14
- Terpenoid backbone biosynthesis: 11, 11
- Phenylalanine metabolism: 11, 18
- Chlorocyclohexane and chlorobenzene degradation: 11, 4
- Glycerophospholipid metabolism: 10, 17
- Starch and sucrose metabolism: 10, 16
- Valine, leucine and isoleucine degradation: 10, 5
- Thiamine metabolism: 10, 10
- Butanoate metabolism: 9, 9
- Glutathione metabolism: 9, 6
- Pyruvate metabolism: 9, 14
- Glyoxylate and dicarboxylate metabolism: 9, 14
- Drug metabolism - other enzymes: 8, 12
- Methane metabolism: 8, 21
- Peptidoglycan biosynthesis: 7, 10
- Citrate cycle (TCA cycle): 7, 7
- Chloroalkane and chloroalkene degradation: 7, 12
- Glycerolipid metabolism: 7, 14
- Benzoate degradation: 6, 9
- Selenocompound metabolism: 6, 14
- Propanoate metabolism: 6, 5
- Fatty Acid Degradation: 6, 8
- Glucosinolate biosynthesis: 6, 1
- Nitrogen metabolism: 5, 20
- Streptomycin biosynthesis: 5, 10
- Tryptophan metabolism: 5, 5
- Primary bile acid biosynthesis: 4, 2
- Riboflavin metabolism: 4, 12
- Toluene degradation: 4, 2
- Sulfur metabolism: 4, 5
- D-Glutamine and D-glutamate metabolism: 4, 4
- D-Alanine metabolism: 3, 7
- Biotin metabolism: 3, 4
- Taurine and hypotaurine metabolism: 3, 3
- beta-Alanine metabolism: 3, 3
- fatty acid beta-oxidation II (peroxisome): 3, 1
- Cyanoamino acid metabolism: 3, 3
- Fluorobenzoate degradation: 3, 2
- Tyrosine metabolism: 3, 8
- Aminobenzoate degradation: 3, 5
- Drug metabolism - cytochrome P450: 3, 4
- Sphingolipid metabolism: 3, 3
- Carbon fixation in photosynthetic organisms: 2, 9
- Butirosin and neomycin biosynthesis: 2, 5
- Aminoacyl-tRNA biosynthesis: 2, 4
- Biosynthesis of ansamycins: 2, 6
- Inositol phosphate metabolism: 2, 2
- Phenylpropanoid biosynthesis: 2, 3
- Arachidonic acid metabolism: 2, 1
- Limonene and pinene degradation: 2, 5
- Caprolactam degradation: 2, 5
- Ascorbate and aldarate metabolism: 2, 5
- Naphthalene degradation: 2, 6
- Metabolism of xenobiotics by cytochrome P450: 2, 6
- Lipopolysaccharide biosynthesis: 2, 2
- capsaicin biosynthesis: 2, 0
- Lysine degradation: 1, 1
- citrate lyase activation: 1, 1
- superpathway of (Kdo)2-lipid A biosynthesis: 1, 2
- superpathway of seleno-compound metabolism: 1, 3
- beta-alanine biosynthesis II: 1, 1
- ribose phosphorylation: 1, 1
- glycerol degradation V: 1, 5
- Styrene degradation: 1, 2
- Biosynthesis of unsaturated fatty acids: 1, 8
- Retinol metabolism: 1, 4
- Biosynthesis of type II polyketide backbone: 1, 1
- N-Glycan biosynthesis: 1, 3
- lactose degradation II: 1, 1
- molybdenum cofactor biosynthesis: 1, 3
- Steroid hormone biosynthesis: 1, 1
- Carbon fixation pathways in prokaryotes: 1, 1
- nylon-6 oligomer degradation: 1, 1
- C5-Branched dibasic acid metabolism: 1, 2
- 4-hydroxyphenylacetate degradation: 1, 1
- Fatty acid elongation: 1, 2
- S-methyl-5'-thioadenosine degradation III: 1, 1
- cyanate degradation: 1, 1
- Penicillin and cephalosporin biosynthesis: 1, 1
- Phosphonate and phosphinate metabolism: 1, 1
- vancomycin resistance I: 1, 1
- Biosynthesis of vancomycin group antibiotics: 1, 1
- L-lysine biosynthesis I: 1, 0
- L-methionine biosynthesis IV (archaea): 1, 0
- iron reduction and absorption: 1, 0
- nitrogen fixation I (ferredoxin): 1, 0
- 1,3-propanediol biosynthesis (engineered): 1, 0
- assimilatory sulfate reduction II: 1, 0

Biomass reaction Biomass Reaction: 0.4 Protein biosynthesis + 0.15 RNA transcription + 0.05 DNA replication + 0.05 Lipid + 0.2 Cofactor Pool + 20 H2O + 20 ATP => Biomass + 20 ADP + 20 Phosphate